# Naphthalene degradation - Streptomyces parvus
KEGG pathway spaz00626
Organism: Streptomyces parvus (Prokaryotes > Bacteria > Actinomycetota > Streptomyces)
Genes are placed on KEGG's reference pathway by orthology. The organism may not use every step.
Only part of this genome's gene assignments is listed here.
Class: Metabolism > Xenobiotics biodegradation and metabolism

[Reactions]
1-Hydroxymethylnaphthalene => 1-Naphthaldehyde. 1-Hydroxymethylnaphthalene + NAD+ <=> 1-Naphthaldehyde + NADH + H+ (R06917, EC 1.1.1.1). Catalysed by S-(hydroxymethyl)glutathione dehydrogenase / alcohol dehydrogenase: ABXI76_30360.
(2-Naphthyl)methanol => 2-Naphthaldehyde. (2-Naphthyl)methanol + NAD+ <=> 2-Naphthaldehyde + NADH + H+ (R06927, EC 1.1.1.1). Catalysed by S-(hydroxymethyl)glutathione dehydrogenase / alcohol dehydrogenase: ABXI76_30360.
